One subsystem of EMBL GEMs Brachybacterium massiliense mt5, a genome-scale metabolic model of Brachybacterium massiliense mt5: 4 reactions and 1 gene.
The model file names no subsystems; reactions are grouped by the subsystem or pathway that their identifiers have in BiGG, VMH, KEGG or MetaCyc, so a group may be only a fragment of its pathway.

1. DCPDPS
   Farnesyl diphosphate + 7 Isopentenyl diphosphate → 7 Diphosphate + (E,E,E,E,E,E,E,Z,Z) Decaprenyl diphosphate  (cytosol)

2. UDPDPS2
   Isopentenyl diphosphate + (E,E,E,E,E,E,E,Z,Z) Decaprenyl diphosphate → Diphosphate + Undecaprenyl diphosphate  (cytosol)
   Genes: WP_087485293.1

3. Decaprenyl synthase, EC 2.5.1.91
   Farnesyl diphosphate + 7 Isopentenyl diphosphate → 7 Diphosphate + All trans Decaprenyl diphosphate  (cytosol)

4. Undecaprenyl-diphosphate synthase
   Isopentenyl diphosphate + All trans Decaprenyl diphosphate → Diphosphate + Undecaprenyl diphosphate  (cytosol)
   Genes: WP_087485293.1

Subsystem: Polyprenyl Metabolism